One subsystem of EMBL GEMs Nocardia uniformis NBRC 13702, a genome-scale metabolic model of Nocardia uniformis NBRC 13702: 3 reactions and 6 genes.
The model file names no subsystems; reactions are grouped by the subsystem or pathway that their identifiers have in BiGG, VMH, KEGG or MetaCyc, so a group may be only a fragment of its pathway.

1. L-alanine dehydrogenase, EC 1.4.1.1
   L-Alanine + H2O + NAD+ → H+ + NADH + Ammonium + Pyruvate  (cytosol)
   Genes: WP_067518957.1 or WP_067520174.1

2. Pyridoxal-5-phosphate synthase
   Glyceraldehyde 3-phosphate + L-Glutamine + Alpha-D-Ribose 5-phosphate → L-Glutamate + H+ + 3 H2O + Phosphate + Pyridoxal 5'-phosphate  (cytosol)
   Genes: WP_067521452.1 and WP_084521336.1

3. Ornithine transacetylase, EC 2.3.1.35
   N2-Acetyl-L-ornithine + L-Glutamate ⇌ N-Acetyl-L-glutamate + Ornithine  (cytosol)
   Genes: WP_067525322.1 or WP_067528411.1

Genes: WP_067518957.1, WP_067520174.1, WP_067525322.1, WP_067528411.1, WP_067521452.1, WP_084521336.1

Subsystem: Amino Acid Metabolism